MapMan bin: Protein biosynthesis > translation initiation > Pre-Initiation Complex (PIC) module > eIF3 mRNA-to-PIC binding complex
Species: Sequoiadendron giganteum
Database: MapMan bin assignment (PLAZA 5.0)
Identifier: 17.4.1.3
Parent bin: Protein biosynthesis > translation initiation > Pre-Initiation Complex (PIC) module
Child terms with annotated genes: Protein biosynthesis > translation initiation > Pre-Initiation Complex (PIC) module > eIF3 mRNA-to-PIC binding complex > component eIF3a (2); Protein biosynthesis > translation initiation > Pre-Initiation Complex (PIC) module > eIF3 mRNA-to-PIC binding complex > component eIF3k (1); Protein biosynthesis > translation initiation > Pre-Initiation Complex (PIC) module > eIF3 mRNA-to-PIC binding complex > component eIF3l (1); Protein biosynthesis > translation initiation > Pre-Initiation Complex (PIC) module > eIF3 mRNA-to-PIC binding complex > component eIF3m (2); Protein biosynthesis > translation initiation > Pre-Initiation Complex (PIC) module > eIF3 mRNA-to-PIC binding complex > component eIF3b (3); Protein biosynthesis > translation initiation > Pre-Initiation Complex (PIC) module > eIF3 mRNA-to-PIC binding complex > component eIF3c (1); Protein biosynthesis > translation initiation > Pre-Initiation Complex (PIC) module > eIF3 mRNA-to-PIC binding complex > component eIF3d (1); Protein biosynthesis > translation initiation > Pre-Initiation Complex (PIC) module > eIF3 mRNA-to-PIC binding complex > component eIF3e (1); Protein biosynthesis > translation initiation > Pre-Initiation Complex (PIC) module > eIF3 mRNA-to-PIC binding complex > component eIF3f (1); Protein biosynthesis > translation initiation > Pre-Initiation Complex (PIC) module > eIF3 mRNA-to-PIC binding complex > component eIF3g (3); Protein biosynthesis > translation initiation > Pre-Initiation Complex (PIC) module > eIF3 mRNA-to-PIC binding complex > component eIF3h (1); Protein biosynthesis > translation initiation > Pre-Initiation Complex (PIC) module > eIF3 mRNA-to-PIC binding complex > component eIF3i (3)

Protein biosynthesis > translation initiation > Pre-Initiation Complex (PIC) module > eIF3 mRNA-to-PIC binding complex > component eIF3a (2):
SEGI_12975, SEGI_14379

Protein biosynthesis > translation initiation > Pre-Initiation Complex (PIC) module > eIF3 mRNA-to-PIC binding complex > component eIF3k (1):
SEGI_21232

Protein biosynthesis > translation initiation > Pre-Initiation Complex (PIC) module > eIF3 mRNA-to-PIC binding complex > component eIF3l (1):
SEGI_23309

Protein biosynthesis > translation initiation > Pre-Initiation Complex (PIC) module > eIF3 mRNA-to-PIC binding complex > component eIF3m (2):
SEGI_08931, SEGI_28709

Protein biosynthesis > translation initiation > Pre-Initiation Complex (PIC) module > eIF3 mRNA-to-PIC binding complex > component eIF3b (3):
SEGI_28578, SEGI_02227, SEGI_26246

Protein biosynthesis > translation initiation > Pre-Initiation Complex (PIC) module > eIF3 mRNA-to-PIC binding complex > component eIF3c (1):
SEGI_26805

Protein biosynthesis > translation initiation > Pre-Initiation Complex (PIC) module > eIF3 mRNA-to-PIC binding complex > component eIF3d (1):
SEGI_12249

Protein biosynthesis > translation initiation > Pre-Initiation Complex (PIC) module > eIF3 mRNA-to-PIC binding complex > component eIF3e (1):
SEGI_12156

Protein biosynthesis > translation initiation > Pre-Initiation Complex (PIC) module > eIF3 mRNA-to-PIC binding complex > component eIF3f (1):
SEGI_23595

Protein biosynthesis > translation initiation > Pre-Initiation Complex (PIC) module > eIF3 mRNA-to-PIC binding complex > component eIF3g (3):
SEGI_19103, SEGI_06546, SEGI_14040

Protein biosynthesis > translation initiation > Pre-Initiation Complex (PIC) module > eIF3 mRNA-to-PIC binding complex > component eIF3h (1):
SEGI_02915

Protein biosynthesis > translation initiation > Pre-Initiation Complex (PIC) module > eIF3 mRNA-to-PIC binding complex > component eIF3i (3):
SEGI_21861, SEGI_36259, SEGI_33445
